AGORA2 Dorea longicatena ERR1022324: Starch and sucrose metabolism
Organism: Dorea longicatena ERR1022324
13 reactions and 12 genes.

1. Amylomaltase (maltotriose), EC 2.4.1.25
   Maltose + maltotriose => D-glucose + Maltotetraose  (cytosol)
   Genes: ERR1022324.contigs.RAST.CDS.776 or ERR1022324.contigs.RAST.CDS.1316

2. beta-glucosidase (methyl-alpha-D-glucoside), EC 3.2.1.21
   H2O + alpha-Methyl-D-glucoside <=> D-glucose + methanol  (cytosol)
   Genes: ERR1022324.contigs.RAST.CDS.2449 or ERR1022324.contigs.RAST.CDS.1472 or ERR1022324.contigs.RAST.CDS.2090

3. beta-glucosidase, EC 3.2.1.21
   H2O + beta-Methylglucoside <=> D-glucose + methanol  (cytosol)
   Genes: ERR1022324.contigs.RAST.CDS.2449 or ERR1022324.contigs.RAST.CDS.1472 or ERR1022324.contigs.RAST.CDS.2090

4. Maltose phosphorylase, EC 2.4.1.8
   Maltose + phosphate <=> beta D-Glucose 1-phosphate + D-glucose  (cytosol)
   Genes: ERR1022324.contigs.RAST.CDS.658 and ERR1022324.contigs.RAST.CDS.658

5. alpha,alpha-Trehalose:orthophosphate beta-D-glucosyltransferase, EC 2.4.1.64
   phosphate + Trehalose <=> beta D-Glucose 1-phosphate + D-glucose  (cytosol)
   Genes: ERR1022324.contigs.RAST.CDS.658 and ERR1022324.contigs.RAST.CDS.658

6. Amylomaltase (maltotetraose), EC 2.4.1.25
   Maltose + Maltotetraose => D-glucose + maltopentaose  (cytosol)
   Genes: ERR1022324.contigs.RAST.CDS.1316 or ERR1022324.contigs.RAST.CDS.776

7. Amylomaltase (maltopentaose), EC 2.4.1.25
   Maltose + maltopentaose => D-glucose + Maltohexaose  (cytosol)
   Genes: ERR1022324.contigs.RAST.CDS.1316 or ERR1022324.contigs.RAST.CDS.776

8. Amylomaltase (maltohexaose), EC 2.4.1.25
   Maltose + Maltohexaose => D-glucose + maltoheptaose  (cytosol)
   Genes: ERR1022324.contigs.RAST.CDS.1316 or ERR1022324.contigs.RAST.CDS.776

9. 1,4-beta-D-Glucan glucohydrolase, EC 3.2.1.21
   cellobiose + H2O => 2 D-glucose  (cytosol)
   Genes: ERR1022324.contigs.RAST.CDS.1472 or ERR1022324.contigs.RAST.CDS.2449 or ERR1022324.contigs.RAST.CDS.2090

10. beta-fructofuranosidase, EC 3.2.1.26
   H2O + Sucrose 6-phosphate => D-Fructose + D-Glucose 6-phosphate  (cytosol)
   Genes: ERR1022324.contigs.RAST.CDS.632 or ERR1022324.contigs.RAST.CDS.2656 or ERR1022324.contigs.RAST.CDS.831

11. glycogen synthase (ADPGlc), EC 2.4.1.21
   ADP alpha-D-glucoside(2-) => ADP + Glycogen + H+  (cytosol)
   Genes: ERR1022324.contigs.RAST.CDS.1086

12. glycogen phosphorylase
   Glycogen + phosphate => D-Glucose 1-phosphate  (cytosol)
   Genes: ERR1022324.contigs.RAST.CDS.1409 or ERR1022324.contigs.RAST.CDS.1756

13. maltose-6-phosphate hydrolase, EC 3.2.1.122
   H2O + Maltose 6-phosphate => D-Glucose 6-phosphate + D-glucose  (cytosol)

Genes: ERR1022324.contigs.RAST.CDS.776, ERR1022324.contigs.RAST.CDS.1316, ERR1022324.contigs.RAST.CDS.1472, ERR1022324.contigs.RAST.CDS.2449, ERR1022324.contigs.RAST.CDS.2090, ERR1022324.contigs.RAST.CDS.632, ERR1022324.contigs.RAST.CDS.2656, ERR1022324.contigs.RAST.CDS.831, ERR1022324.contigs.RAST.CDS.1409, ERR1022324.contigs.RAST.CDS.1756, ERR1022324.contigs.RAST.CDS.1086, ERR1022324.contigs.RAST.CDS.658